A KEGG organism pathway
Organism: Mycolicibacterium fortuitum (Prokaryotes > Bacteria > Actinomycetota > Mycolicibacterium)
Derived from the reference map by orthology, which does not show that the pathway is active here.

## Reaction sequence 1
(1) Pyruvate + Thiamin diphosphate => 2-(alpha-Hydroxyethyl)thiamine diphosphate. Pyruvate + Thiamin diphosphate <=> 2-(alpha-Hydroxyethyl)thiamine diphosphate + CO2 (R00014, EC 1.2.4.1). Catalysed by pyruvate dehydrogenase E1 component: XA26_37890.
(2) 2-(alpha-Hydroxyethyl)thiamine diphosphate + Enzyme N6-(lipoyl)lysine <=> [Dihydrolipoyllysine-residue acetyltransferase] S-acetyldihydrolipoyllysine + Thiamin diphosphate (R03270, EC 1.2.4.1). Catalysed by pyruvate dehydrogenase E1 component: XA26_37890.
(3) [Dihydrolipoyllysine-residue acetyltransferase] S-acetyldihydrolipoyllysine => Acetyl-CoA + Enzyme N6-(dihydrolipoyl)lysine. Acetyl-CoA + Enzyme N6-(dihydrolipoyl)lysine <=> CoA + [Dihydrolipoyllysine-residue acetyltransferase] S-acetyldihydrolipoyllysine (R02569, EC 2.3.1.12). Catalysed by pyruvate dehydrogenase E2 component (dihydrolipoyllysine-residue acetyltransferase): XA26_37470.
  Alternative to steps 1-3: Pyruvate => Acetyl-CoA. Pyruvate + CoA + NAD+ <=> Acetyl-CoA + CO2 + NADH + H+ (R00209, EC 1.2.1.104). Catalysed by pyruvate dehydrogenase E1 component: XA26_37890; dihydrolipoyl dehydrogenase: XA26_52460; pyruvate dehydrogenase E2 component (dihydrolipoyllysine-residue acetyltransferase): XA26_37470.
(4) Enzyme N6-(dihydrolipoyl)lysine <=> Enzyme N6-(lipoyl)lysine. Enzyme N6-(dihydrolipoyl)lysine + NAD+ <=> Enzyme N6-(lipoyl)lysine + NADH + H+ (R07618, EC 1.8.1.4). Catalysed by dihydrolipoyl dehydrogenase: XA26_52460.

## Reaction sequence 2
(1) Octanoyl-[acp] => [Lipoyl-carrier protein E2]-N6-octanoyl-L-lysine. Octanoyl-[acp] + Lipoyl-carrier protein E2 <=> [Lipoyl-carrier protein E2]-N6-octanoyl-L-lysine + Acyl-carrier protein (R12427, EC 2.3.1.181). Catalysed by lipoyl(octanoyl) transferase: XA26_37500.
(2) [Lipoyl-carrier protein E2]-N6-octanoyl-L-lysine => Enzyme N6-(dihydrolipoyl)lysine. [Lipoyl-carrier protein E2]-N6-octanoyl-L-lysine + [Fe-S] cluster scaffold protein carrying a [4Fe-4S]2+ cluster + 2 S-Adenosyl-L-methionine + 2 Reduced [2Fe-2S] ferredoxin + 8 H+ <=> Enzyme N6-(dihydrolipoyl)lysine + [Fe-S] cluster scaffold protein + 2 Hydrogen sulfide + 4 Fe2+ + 2 L-Methionine + 2 5'-Deoxyadenosine + 2 Oxidized [2Fe-2S] ferredoxin (R12423, EC 2.8.1.8). Catalysed by lipoyl synthase: XA26_37510.
(3) From the substrate of step 1: Octanoyl-[acp] => [Glycine cleavage system H]-N6-octanoyl-L-lysine. Octanoyl-[acp] + Glycine cleavage system H <=> [Glycine cleavage system H]-N6-octanoyl-L-lysine + Acyl-carrier protein (R12428, EC 2.3.1.181). Catalysed by lipoyl(octanoyl) transferase: XA26_37500.
(4) [Glycine cleavage system H]-N6-octanoyl-L-lysine => Dihydrolipoylprotein. [Glycine cleavage system H]-N6-octanoyl-L-lysine + [Fe-S] cluster scaffold protein carrying a [4Fe-4S]2+ cluster + 2 S-Adenosyl-L-methionine + 2 Reduced [2Fe-2S] ferredoxin + 8 H+ <=> Dihydrolipoylprotein + [Fe-S] cluster scaffold protein + 2 Hydrogen sulfide + 4 Fe2+ + 2 L-Methionine + 2 5'-Deoxyadenosine + 2 Oxidized [2Fe-2S] ferredoxin (R12424, EC 2.8.1.8). Catalysed by lipoyl synthase: XA26_37510.

## Reaction sequence 3
(1) Glycine + Lipoylprotein <=> [Protein]-S8-aminomethyldihydrolipoyllysine + CO2 (R03425, EC 1.4.4.2). Catalysed by glycine cleavage system P protein (glycine dehydrogenase): XA26_33940.
(2) [Protein]-S8-aminomethyldihydrolipoyllysine + Tetrahydrofolate <=> Dihydrolipoylprotein + 5,10-Methylenetetrahydrofolate + Ammonia (R04125, EC 2.1.2.10). Catalysed by glycine cleavage system T protein (aminomethyltransferase): XA26_37410.
(3) Dihydrolipoylprotein <=> Lipoylprotein. Dihydrolipoylprotein + NAD+ <=> Lipoylprotein + NADH + H+ (R03815, EC 1.8.1.4). Catalysed by dihydrolipoyl dehydrogenase: XA26_52460.
(4) From the substrate of step 2: Glycine + Tetrahydrofolate => Ammonia + 5,10-Methylenetetrahydrofolate. Glycine + Tetrahydrofolate + NAD+ <=> 5,10-Methylenetetrahydrofolate + Ammonia + CO2 + NADH + H+ (R01221, EC 1.4.1.27). Catalysed by glycine cleavage system P protein (glycine dehydrogenase): XA26_33940; dihydrolipoyl dehydrogenase: XA26_52460; glycine cleavage system T protein (aminomethyltransferase): XA26_37410; glycine cleavage system H protein: XA26_33990.

## Further reactions
  Links Enzyme N6-(dihydrolipoyl)lysine + 2-Methylpropanoyl-CoA and [Dihydrolipoyllysine-residue (2-methylpropanoyl)transferase] S-(2-methylpropanoyl)dihydrolipoyllysine. 2-Methylpropanoyl-CoA + Enzyme N6-(dihydrolipoyl)lysine <=> CoA + [Dihydrolipoyllysine-residue (2-methylpropanoyl)transferase] S-(2-methylpropanoyl)dihydrolipoyllysine (R02662, EC 2.3.1.168). Catalysed by 2-oxoisovalerate dehydrogenase E2 component (dihydrolipoyl transacylase): XA26_41160.
  Links Enzyme N6-(dihydrolipoyl)lysine + (S)-2-Methylbutanoyl-CoA and [Dihydrolipoyllysine-residue (2-methylpropanoyl)transferase] S-(2-methylbutanoyl)dihydrolipoyllysine. (S)-2-Methylbutanoyl-CoA + Enzyme N6-(dihydrolipoyl)lysine <=> CoA + [Dihydrolipoyllysine-residue (2-methylpropanoyl)transferase] S-(2-methylbutanoyl)dihydrolipoyllysine (R03174, EC 2.3.1.168). Catalysed by 2-oxoisovalerate dehydrogenase E2 component (dihydrolipoyl transacylase): XA26_41160.
  Links Enzyme N6-(dihydrolipoyl)lysine + 3-Methylbutanoyl-CoA and [Dihydrolipoyllysine-residue (2-methylpropanoyl)transferase] S-(3-methylbutanoyl)dihydrolipoyllysine. 3-Methylbutanoyl-CoA + Enzyme N6-(dihydrolipoyl)lysine <=> CoA + [Dihydrolipoyllysine-residue (2-methylpropanoyl)transferase] S-(3-methylbutanoyl)dihydrolipoyllysine (R04097, EC 2.3.1.168). Catalysed by 2-oxoisovalerate dehydrogenase E2 component (dihydrolipoyl transacylase): XA26_41160.
  2-Oxoglutarate + Thiamin diphosphate => 3-Carboxy-1-hydroxypropyl-ThPP. 2-Oxoglutarate + Thiamin diphosphate <=> 3-Carboxy-1-hydroxypropyl-ThPP + CO2 (R00621, EC 1.2.4.2). Catalysed by multifunctional 2-oxoglutarate metabolism enzyme: XA26_44680.
  3-Carboxy-1-hydroxypropyl-ThPP + Enzyme N6-(lipoyl)lysine <=> [Dihydrolipoyllysine-residue succinyltransferase] S-succinyldihydrolipoyllysine + Thiamin diphosphate (R03316, EC 1.2.4.2). Catalysed by multifunctional 2-oxoglutarate metabolism enzyme: XA26_44680.
  Links Thiamin diphosphate + 3-Methyl-2-oxobutanoic acid and 2-Methyl-1-hydroxypropyl-ThPP. 3-Methyl-2-oxobutanoic acid + Thiamin diphosphate <=> 2-Methyl-1-hydroxypropyl-ThPP + CO2 (R07599, EC 1.2.4.4). Catalysed by 2-oxoisovalerate dehydrogenase E1 component subunit alpha: XA26_41180; 2-oxoisovalerate dehydrogenase E1 component subunit beta: XA26_41170; 2-oxoisovalerate dehydrogenase E1 component: XA26_24350.
  Links 2-Methyl-1-hydroxypropyl-ThPP + Enzyme N6-(lipoyl)lysine and Thiamin diphosphate + [Dihydrolipoyllysine-residue (2-methylpropanoyl)transferase] S-(2-methylpropanoyl)dihydrolipoyllysine. 2-Methyl-1-hydroxypropyl-ThPP + Enzyme N6-(lipoyl)lysine <=> [Dihydrolipoyllysine-residue (2-methylpropanoyl)transferase] S-(2-methylpropanoyl)dihydrolipoyllysine + Thiamin diphosphate (R07600, EC 1.2.4.4). Catalysed by 2-oxoisovalerate dehydrogenase E1 component subunit alpha: XA26_41180; 2-oxoisovalerate dehydrogenase E1 component subunit beta: XA26_41170; 2-oxoisovalerate dehydrogenase E1 component: XA26_24350.
  Links Thiamin diphosphate + 4-Methyl-2-oxopentanoate and 3-Methyl-1-hydroxybutyl-ThPP. 4-Methyl-2-oxopentanoate + Thiamin diphosphate <=> 3-Methyl-1-hydroxybutyl-ThPP + CO2 (R07601, EC 1.2.4.4). Catalysed by 2-oxoisovalerate dehydrogenase E1 component subunit alpha: XA26_41180; 2-oxoisovalerate dehydrogenase E1 component subunit beta: XA26_41170; 2-oxoisovalerate dehydrogenase E1 component: XA26_24350.
  Links 3-Methyl-1-hydroxybutyl-ThPP + Enzyme N6-(lipoyl)lysine and Thiamin diphosphate + [Dihydrolipoyllysine-residue (2-methylpropanoyl)transferase] S-(3-methylbutanoyl)dihydrolipoyllysine. 3-Methyl-1-hydroxybutyl-ThPP + Enzyme N6-(lipoyl)lysine <=> [Dihydrolipoyllysine-residue (2-methylpropanoyl)transferase] S-(3-methylbutanoyl)dihydrolipoyllysine + Thiamin diphosphate (R07602, EC 1.2.4.4). Catalysed by 2-oxoisovalerate dehydrogenase E1 component subunit alpha: XA26_41180; 2-oxoisovalerate dehydrogenase E1 component subunit beta: XA26_41170; 2-oxoisovalerate dehydrogenase E1 component: XA26_24350.
  Links Thiamin diphosphate + (S)-3-Methyl-2-oxopentanoic acid and 2-Methyl-1-hydroxybutyl-ThPP. (S)-3-Methyl-2-oxopentanoic acid + Thiamin diphosphate <=> 2-Methyl-1-hydroxybutyl-ThPP + CO2 (R07603, EC 1.2.4.4). Catalysed by 2-oxoisovalerate dehydrogenase E1 component subunit alpha: XA26_41180; 2-oxoisovalerate dehydrogenase E1 component subunit beta: XA26_41170; 2-oxoisovalerate dehydrogenase E1 component: XA26_24350.
  Links 2-Methyl-1-hydroxybutyl-ThPP + Enzyme N6-(lipoyl)lysine and Thiamin diphosphate + [Dihydrolipoyllysine-residue (2-methylpropanoyl)transferase] S-(2-methylbutanoyl)dihydrolipoyllysine. 2-Methyl-1-hydroxybutyl-ThPP + Enzyme N6-(lipoyl)lysine <=> [Dihydrolipoyllysine-residue (2-methylpropanoyl)transferase] S-(2-methylbutanoyl)dihydrolipoyllysine + Thiamin diphosphate (R07604, EC 1.2.4.4). Catalysed by 2-oxoisovalerate dehydrogenase E1 component subunit alpha: XA26_41180; 2-oxoisovalerate dehydrogenase E1 component subunit beta: XA26_41170; 2-oxoisovalerate dehydrogenase E1 component: XA26_24350.
  [Dihydrolipoyllysine-residue succinyltransferase] S-succinyldihydrolipoyllysine => Succinyl-CoA + Enzyme N6-(dihydrolipoyl)lysine. Succinyl-CoA + Enzyme N6-(dihydrolipoyl)lysine <=> CoA + [Dihydrolipoyllysine-residue succinyltransferase] S-succinyldihydrolipoyllysine (R02570, EC 2.3.1.61). Catalysed by multifunctional 2-oxoglutarate metabolism enzyme: XA26_44680.

## Compounds on the reference map, across all species
CO2; Ammonia; Pyruvate; Acetyl-CoA; 2-Oxoglutarate; Glycine; Thiamin diphosphate; Succinyl-CoA; Tetrahydrofolate; 3-Methyl-2-oxobutanoic acid; 5,10-Methylenetetrahydrofolate; 4-Methyl-2-oxopentanoate; 2-Oxoadipate; Glutaryl-CoA; 2-Methylpropanoyl-CoA; (S)-3-Methyl-2-oxopentanoic acid; [Protein]-S8-aminomethyldihydrolipoyllysine; Octanoyl-CoA; Lipoylprotein; Dihydrolipoate; 3-Methylbutanoyl-CoA; Dihydrolipoylprotein; 2-(alpha-Hydroxyethyl)thiamine diphosphate; 3-Carboxy-1-hydroxypropyl-ThPP; Octanoyl-[acp]; [Dihydrolipoyllysine-residue succinyltransferase] S-glutaryldihydrolipoyllysine; Octanoic acid; Enzyme N6-(lipoyl)lysine; Enzyme N6-(dihydrolipoyl)lysine; 3-Methyl-1-hydroxybutyl-ThPP; [Dihydrolipoyllysine-residue (2-methylpropanoyl)transferase] S-(3-methylbutanoyl)dihydrolipoyllysine; 2-Methyl-1-hydroxypropyl-ThPP; [Dihydrolipoyllysine-residue (2-methylpropanoyl)transferase] S-(2-methylpropanoyl)dihydrolipoyllysine; 2-Methyl-1-hydroxybutyl-ThPP; [Dihydrolipoyllysine-residue (2-methylpropanoyl)transferase] S-(2-methylbutanoyl)dihydrolipoyllysine; (S)-2-Methylbutanoyl-CoA; Lipoyl-AMP; (R)-Lipoate; [Dihydrolipoyllysine-residue succinyltransferase] S-succinyldihydrolipoyllysine; [Dihydrolipoyllysine-residue acetyltransferase] S-acetyldihydrolipoyllysine; [Glycine cleavage system H]-N6-octanoyl-L-lysine; [Lipoyl-carrier protein E2]-N6-octanoyl-L-lysine; Dihydrolipoyl-AMP; 4-Carboxy-1-hydroxybutyryl-ThPP

Name of this pathway: Lipoic acid metabolism - Mycolicibacterium fortuitum
KEGG pathway mft00785
Class: Metabolism > Metabolism of cofactors and vitamins

## Modules complete in this genome
  Glycine cleavage system (M00621)
  Pyruvate oxidation, pyruvate => acetyl-CoA (M00307)
  Lipoic acid biosynthesis, plants and bacteria, octanoyl-ACP => dihydrolipoyl-E2/H (M00881)

## Related pathways
  Citrate cycle (TCA cycle); Fatty acid biosynthesis; Glycine, serine and threonine metabolism; Valine, leucine and isoleucine degradation; Lysine degradation; Pyruvate metabolism
